One subsystem of EMBL GEMs Pricia antarctica DSM 23421, a genome-scale metabolic model of Pricia antarctica DSM 23421: 22 reactions and 24 genes.
The model file names no subsystems; reactions are grouped by the subsystem or pathway that their identifiers have in BiGG, VMH, KEGG or MetaCyc, so a group may be only a fragment of its pathway.

1. Adenylosuccinate synthase, EC 6.3.4.4
   L-Aspartate + GTP + IMP -> N6-(1,2-Dicarboxyethyl)-AMP + GDP + 2 H+ + Phosphate  (cytosol)
   Genes: WP_091869079.1

2. Adenylsuccinate lyase, EC 4.3.2.2
   N6-(1,2-Dicarboxyethyl)-AMP <-> AMP + Fumarate  (cytosol)
   Genes: WP_091869607.1

3. Adenylosuccinate lyase, EC 4.3.2.2
   (S)-2-[5-Amino-1-(5-phospho-D-ribosyl)imidazole-4-carboxamido]succinate <-> 5-Amino-1-(5-Phospho-D-ribosyl)imidazole-4-carboxamide + Fumarate  (cytosol)
   Genes: WP_091869607.1

4. Phosphoribosylaminoimidazolecarboxamide formyltransferase, EC 2.1.2.3
   10-Formyltetrahydrofolate + 5-Amino-1-(5-Phospho-D-ribosyl)imidazole-4-carboxamide <-> 5-Formamido-1-(5-phospho-D-ribosyl)imidazole-4-carboxamide + 5,6,7,8-Tetrahydrofolate  (cytosol)
   Genes: WP_091866463.1

5. IMP cyclohydrolase, EC 3.5.4.10
   H2O + IMP <-> 5-Formamido-1-(5-phospho-D-ribosyl)imidazole-4-carboxamide  (cytosol)
   Genes: WP_091866463.1

6. Phosphoribosylglycinamide formyltransferase, EC 2.1.2.2
   10-Formyltetrahydrofolate + N1-(5-Phospho-D-ribosyl)glycinamide <-> N2-Formyl-N1-(5-phospho-D-ribosyl)glycinamide + H+ + 5,6,7,8-Tetrahydrofolate  (cytosol)
   Genes: WP_091870425.1 or WP_091872671.1

7. Phosphoribosylformylglycinamidine synthase, EC 6.3.5.3
   ATP + N2-Formyl-N1-(5-phospho-D-ribosyl)glycinamide + L-Glutamine + H2O -> ADP + 2-(Formamido)-N1-(5-phospho-D-ribosyl)acetamidine + L-Glutamate + H+ + Phosphate  (cytosol)
   Genes: WP_091869477.1

8. Phosphoribosylaminoimidazole synthase, EC 6.3.3.1
   ATP + 2-(Formamido)-N1-(5-phospho-D-ribosyl)acetamidine -> ADP + 5-amino-1-(5-phospho-D-ribosyl)imidazole + 2 H+ + Phosphate  (cytosol)
   Genes: WP_091865318.1 or WP_091866773.1

9. Aspartate carbamoyltransferase, EC 2.1.3.2
   L-Aspartate + Carbamoyl phosphate -> N-Carbamoyl-L-aspartate + H+ + Phosphate  (cytosol)
   Genes: WP_091870798.1

10. Dihydroorotase, EC 3.5.2.3
   (S)-Dihydroorotate + H2O <-> N-Carbamoyl-L-aspartate + H+  (cytosol)
   Genes: WP_091865829.1 or WP_091869312.1 or WP_091873276.1 or WP_091874307.1

11. CTP synthase (glutamine), EC 6.3.4.2
   ATP + L-Glutamine + H2O + UTP -> ADP + CTP + L-Glutamate + 2 H+ + Phosphate  (cytosol)
   Genes: WP_091868723.1

12. Dihydoorotic acid dehydrogenase (quinone8)
   (S)-Dihydroorotate + Ubiquinone-8 -> Orotate + Ubiquinol-8  (cytosol)
   Genes: WP_091866747.1

13. Orotate phosphoribosyltransferase, EC 2.4.2.10
   Orotidine 5'-phosphate + Diphosphate <-> Orotate + 5-Phospho-alpha-D-ribose 1-diphosphate  (cytosol)
   Genes: WP_091871553.1

14. Glutamine phosphoribosyldiphosphate amidotransferase, EC 2.4.2.14
   L-Glutamine + H2O + 5-Phospho-alpha-D-ribose 1-diphosphate -> L-Glutamate + Diphosphate + 5-Phospho-beta-D-ribosylamine  (cytosol)
   Genes: WP_091865113.1

15. Phosphoribosylglycinamide synthase, EC 6.3.4.13
   ATP + Glycine + 5-Phospho-beta-D-ribosylamine <-> ADP + N1-(5-Phospho-D-ribosyl)glycinamide + H+ + Phosphate  (cytosol)
   Genes: WP_091865318.1

16. Dihydroorotic acid (menaquinone-8)
   (S)-Dihydroorotate + Menaquinone 8 -> Menaquinol 8 + Orotate  (cytosol)
   Genes: WP_091866747.1

17. Dihydoorotic acid dehydrogenase  irreversible, EC 1.3.99.11
   (S)-Dihydroorotate + O2 -> Hydrogen peroxide + Orotate  (cytosol)
   Genes: WP_091866747.1

18. IMP dehydrogenase, EC 1.1.1.205
   H2O + IMP + NAD+ -> H+ + NADH + Xanthosine 5'-phosphate  (cytosol)
   Genes: WP_091866729.1 or WP_091867420.1

19. GMP synthase, EC 6.3.5.2
   ATP + L-Glutamine + H2O + Xanthosine 5'-phosphate -> AMP + L-Glutamate + GMP + 2 H+ + Diphosphate  (cytosol)
   Genes: WP_091866294.1 or WP_091868736.1

20. Guanylate kinase  GMPdATP, EC 2.7.4.8
   DATP + GMP <-> DADP + GDP  (cytosol)
   Genes: WP_091865728.1

21. Orotidine-5'-phosphate decarboxylase, EC 4.1.1.23
   H+ + Orotidine 5'-phosphate -> CO2 + UMP  (cytosol)
   Genes: WP_091866764.1

22. Phosphoribosylaminoimidazolesuccinocarboxamide synthase, EC 6.3.2.6
   5-amino-1-(5-phospho-D-ribosyl)imidazole-4-carboxylate + L-Aspartate + ATP -> (S)-2-[5-Amino-1-(5-phospho-D-ribosyl)imidazole-4-carboxamido]succinate + ADP + H+ + Phosphate  (cytosol)
   Genes: WP_091867417.1

Subsystem: Purine and Pyrimidine Biosynthesis